Vesicle trafficking > post-Golgi trafficking > clathrin coated vesicle (CCV) machinery > AP-2 cargo adaptor complex > medium subunit mu (AP2M)
Chara braunii, MapMan bin assignment (PLAZA 5.0)

Identifier: 22.3.1.3.3
Parent bin: Vesicle trafficking > post-Golgi trafficking > clathrin coated vesicle (CCV) machinery > AP-2 cargo adaptor complex

Genes assigned to this bin (1):
- CBR_g37139
